NAD(+) biosynthesis in Rhizobium sophorae

Class: Cofactor biosynthesis. Proteins placed by automatic annotation (unreviewed entries).

Sub-pathway: iminoaspartate from L-aspartate (oxidase route)
Step 1 of 1: L-aspartate oxidase (EC 1.4.3.16). Genes: G9X64_30240 (A0A7Y3SBK4)
  L-aspartate + O2 = iminosuccinate + H2O2 [RHEA:25876]

Sub-pathway: nicotinate D-ribonucleotide from nicotinate
Step 1 of 1: nicotinate phosphoribosyltransferase (EC 6.3.4.21). Genes: pncB (G9X64_11550, A0A7Y3WEK1)
  5-phospho-alpha-D-ribose 1-diphosphate + nicotinate + ATP + H2O = nicotinate beta-D-ribonucleotide + ADP + phosphate + diphosphate [RHEA:36163]

Sub-pathway: quinolinate from iminoaspartate
Step 1 of 1: quinolinate synthase (EC 2.5.1.72). Genes: nadA (G9X64_30235, A0A7Y3SBL8)
  iminosuccinate + dihydroxyacetone phosphate = quinolinate + phosphate + 2 H2O + H(+) [RHEA:25888]

Sub-pathway: nicotinate D-ribonucleotide from quinolinate
Step 1 of 1: nicotinate-nucleotide diphosphorylase (carboxylating) (EC 2.4.2.19). Genes: G9X64_30245 (A0A7Y3WHE0)
  nicotinate beta-D-ribonucleotide + CO2 + diphosphate = quinolinate + 5-phospho-alpha-D-ribose 1-diphosphate + 2 H(+) [RHEA:12733]

Sub-pathway: deamido-NAD(+) from nicotinate D-ribonucleotide
Step 1 of 1: nicotinate-nucleotide adenylyltransferase (EC 2.7.7.18). Genes: nadD (G9X64_33255, A0A7Y3SDI1)
  nicotinate beta-D-ribonucleotide + ATP + H(+) = deamido-NAD(+) + diphosphate [RHEA:22860]

Sub-pathway: NAD(+) from deamido-NAD(+) (L-Gln route)
Step 1 of 1: NAD(+) synthase (glutamine-hydrolyzing) (EC 6.3.5.1). Genes: nadE (G9X64_27155, A0A7Y3WHH2)
  deamido-NAD(+) + L-glutamine + ATP + H2O = L-glutamate + AMP + diphosphate + NAD(+) + H(+) [RHEA:24384]

Sub-pathway: NAD(+) from deamido-NAD(+) (ammonia route)
Step 1 of 1: NAD(+) synthase (EC 6.3.1.5). Genes: nadE (G9X64_00400, A0A7Y3S0W7)
  deamido-NAD(+) + NH4(+) + ATP = AMP + diphosphate + NAD(+) + H(+) [RHEA:21188]
